Tryptophan metabolism - Chromohalobacter canadensis
KEGG pathway ccag00380
Organism: Chromohalobacter canadensis (Prokaryotes > Bacteria > other Gammaproteobacteria > Chromohalobacter)
Genes are placed on KEGG's reference pathway by orthology. The organism may not use every step.
Only part of this genome's gene assignments is listed here.
Class: Metabolism > Amino acid metabolism

Reactions
  3-Hydroxyanthranilate => Cinnavalininate. 2 3-Hydroxyanthranilate + 4 Oxygen <=> Cinnavalininate + 2 Superoxide + 2 Hydrogen peroxide + 2 H+ (R02670, EC 1.11.1.21, 1.11.1.6). Catalysed by catalase: SR908_11385; catalase-peroxidase: katG (SR908_07275).
  Indole-3-acetaldehyde => Indole-3-acetate. Indole-3-acetaldehyde + NAD+ + H2O <=> Indole-3-acetate + NADH + H+ (R02678, EC 1.2.1.3). Catalysed by aldehyde dehydrogenase (NAD+): SR908_16015.
  2-Oxoadipate => Glutaryl-CoA. 2-Oxoadipate + CoA + NAD+ <=> Glutaryl-CoA + CO2 + NADH + H+ (R01933, EC 1.2.1.-). Catalysed by dihydrolipoyl dehydrogenase: lpdA (SR908_13760); 2-oxoglutarate dehydrogenase E2 component (dihydrolipoamide succinyltransferase): odhB (SR908_13755).
  Crotonoyl-CoA => (S)-3-Hydroxybutanoyl-CoA. (S)-3-Hydroxybutanoyl-CoA <=> Crotonoyl-CoA + H2O (R03026, EC 4.2.1.17). Catalysed by 3-hydroxyacyl-CoA dehydrogenase / enoyl-CoA hydratase / 3-hydroxybutyryl-CoA epimerase / enoyl-CoA isomerase: fadB (SR908_02710).
  (S)-3-Hydroxybutanoyl-CoA => Acetoacetyl-CoA. (S)-3-Hydroxybutanoyl-CoA + NAD+ <=> Acetoacetyl-CoA + NADH + H+ (R01975, EC 1.1.1.35). Catalysed by 3-hydroxyacyl-CoA dehydrogenase / enoyl-CoA hydratase / 3-hydroxybutyryl-CoA epimerase / enoyl-CoA isomerase: fadB.
  Acetoacetyl-CoA => Acetyl-CoA. 2 Acetyl-CoA <=> CoA + Acetoacetyl-CoA (R00238, EC 2.3.1.9). Catalysed by acetyl-CoA C-acetyltransferase: SR908_09105.
  5-Hydroxyindoleacetaldehyde => 5-Hydroxyindoleacetate. 5-Hydroxyindoleacetaldehyde + NAD+ + H2O <=> 5-Hydroxyindoleacetate + H+ + NADH (R04903, EC 1.2.1.3). Catalysed by aldehyde dehydrogenase (NAD+): SR908_16015.
